Tryptophan metabolism in Lactobacillus casei ERR2221304
Subsystem of AGORA2 Lactobacillus casei ERR2221304, a genome-scale metabolic model of Lactobacillus casei ERR2221304, version 2.01. It holds 7 reactions and 7 genes.
Reactions are grouped by the subsystem they have in other AGORA2 strains.

- 2 Acetyl-CoA <-> Acetoacetyl-CoA + CoA in the cytoplasm. Acetyl Coenzyme A C-Acetyltransferase (EC 2.3.1.9), encoded by ERR2221304.contigs.RAST.CDS.685 or ERR2221304.contigs.RAST.CDS.685. Rhea 21039; KEGG R00238; MetaNetX MNXR95194.
- anthranilate + 5-Phospho-alpha-D-ribose 1-diphosphate -> Diphosphate + N-(5-Phospho-D-ribosyl)anthranilate in the cytoplasm. anthranilate phosphoribosyltransferase (EC 2.4.2.18), encoded by ERR2221304.contigs.RAST.CDS.78 or ERR2221304.contigs.RAST.CDS.79. MetaNetX MNXR68365.
- N-(5-Phospho-D-ribosyl)anthranilate <-> 1-(2-Carboxyphenylamino)-1-deoxy-D-ribulose 5-phosphate in the cytoplasm. phosphoribosylanthranilate isomerase (EC 5.3.1.24), encoded by ERR2221304.contigs.RAST.CDS.81. MetaNetX MNXR4422.
- 1-(2-Carboxyphenylamino)-1-deoxy-D-ribulose 5-phosphate + H+ -> C-(3-Indolyl)-glycerol 3-phosphate + CO2 + H2O in the cytoplasm. indole-3-glycerol-phosphate synthase (EC 4.1.1.48), encoded by ERR2221304.contigs.RAST.CDS.80. MetaNetX MNXR3091.
- C-(3-Indolyl)-glycerol 3-phosphate + L-serine -> Glyceraldehyde 3-phosphate + H2O + L-tryptophan in the cytoplasm. tryptophan synthase (indoleglycerol phosphate) (EC 4.2.1.20), encoded by ERR2221304.contigs.RAST.CDS.83 and ERR2221304.contigs.RAST.CDS.82. MetaNetX MNXR7565.
- C-(3-Indolyl)-glycerol 3-phosphate <-> Glyceraldehyde 3-phosphate + Indole in the cytoplasm. (1S,2R)-1-C-(indol-3-yl)glycerol 3-phosphate (EC 4.2.1.20), encoded by ERR2221304.contigs.RAST.CDS.83 and ERR2221304.contigs.RAST.CDS.82. MetaNetX MNXR9546.
- Indole + L-serine -> H2O + L-tryptophan in the cytoplasm. tryptophan synthase (indole) (EC 4.2.1.122, 4.2.1.20), encoded by ERR2221304.contigs.RAST.CDS.83 and ERR2221304.contigs.RAST.CDS.82.